Organism: Mus musculus (translated from human by orthology)

Regulation collected from pathway and interaction resources:
- Runx1 induces transcription of [this gene product] [ARACNe-GTEx, ExTRI, TRRUST, DoRothEA confidence D; PMID 15184985, 17142562, 18328148]
- Tp63 (Tumor protein 63) induces transcription of [this gene product] [HTRI, HTRIdb, DoRothEA confidence D; PMID 17521434]
- Binding partners, no direction known: Pdzk1 [HINT, HPRD, Lit-BM-17; PMID 14531806, 15553237]

Target: Slc22a4
Identifier: Q9Z306
Protein name: Solute carrier family 22 member 4